Phosphonate and phosphinate metabolism - Anas platyrhynchos (mallard)
KEGG pathway apla00440
Organism: Anas platyrhynchos (mallard) (Eukaryotes > Animals > Birds > Anseriformes)
The steps and any description are KEGG's general ones. This genome's genes are matched to them by orthology.
Class: Metabolism > Metabolism of other amino acids

[Reactions]
- 2-Aminoethylphosphonate => CMP-2-aminoethylphosphonate. CTP + 2-Aminoethylphosphonate <=> Diphosphate + CMP-2-aminoethylphosphonate (R04247, EC 2.7.7.14). Catalysed by ethanolamine-phosphate cytidylyltransferase: PCYT2 (101793325).
- CMP-2-aminoethylphosphonate => Diacylglyceryl-2-aminoethylphosphonate. CMP-2-aminoethylphosphonate + 1,2-Diacyl-sn-glycerol <=> CMP + Diacylglyceryl-2-aminoethylphosphonate (R04920, EC 2.7.8.1). Catalysed by ethanolaminephosphotransferase: 101803407, SELENOI (101798224); choline/ethanolamine phosphotransferase: CEPT1 (101801996).
- N-Trimethyl-2-aminoethylphosphonate => CMP-N-trimethyl-2-aminoethylphosphonate. CTP + N-Trimethyl-2-aminoethylphosphonate <=> Diphosphate + CMP-N-trimethyl-2-aminoethylphosphonate (R02590, EC 2.7.7.15). Catalysed by choline-phosphate cytidylyltransferase: PCYT1B (101792993), PCYT1A (101803520).
- CMP-N-trimethyl-2-aminoethylphosphonate => Diacylglyceryl-N-trimethyl-2-aminoethylphosphonate. CMP-N-trimethyl-2-aminoethylphosphonate + 1,2-Diacyl-sn-glycerol <=> CMP + Diacylglyceryl-N-trimethyl-2-aminoethylphosphonate (R04922, EC 2.7.8.2). Catalysed by diacylglycerol cholinephosphotransferase: CHPT1 (101791878); choline/ethanolamine phosphotransferase: CEPT1.
